# Phytohormone action > brassinosteroid > perception and signal transduction > scaffold protein (TTL)

Organism: Brassica oleracea
Source: MapMan bin assignment (PLAZA 5.0)

Genes assigned to this bin (5):
- BolC8t50993H
- BolC1t04908H
- BolC5t33909H
- BolC4t22008H
- BolC3t15201H

Identifier: 11.3.2.5
Parent bin: Phytohormone action > brassinosteroid > perception and signal transduction
